A KEGG organism pathway
Organism: Musicola paradisiaca (Prokaryotes > Bacteria > Enterobacteria > Musicola)
Derived from the reference map by orthology, which does not show that the pathway is active here.

[Genes]
Dd703_1617: transcription-repair coupling factor [K03723; EC 5.6.2.4]
Dd703_0724: excinuclease ABC,
Dd703_2438: excinuclease ABC,
Dd703_1451: excinuclease ABC,

This pathway is Nucleotide excision repair - Musicola paradisiaca.
KEGG pathway dda03420
Class: Genetic Information Processing > Replication and repair
